A KEGG organism pathway
Organism: Pulveribacter suum (Prokaryotes > Bacteria > Betaproteobacteria > Pulveribacter)
The steps and any description are KEGG's general ones. This genome's genes are matched to them by orthology.

[Interactions and regulation (reference wiring, genes placed by orthology)]
C7H73_01955 [MMAB] activates Cob(II)alamin by binding.
Cobamide coenzyme activates C7H73_09450 [MUT].
Cobamide coenzyme binds C7H73_09455 [MMAA].
C7H73_09455 [MMAA] binds C7H73_09450 [MUT].

[Genes]
C7H73_01955: ATP:cob(I)alamin adenosyltransferase [K00798; EC 2.5.1.17]
C7H73_09455: methylmalonyl Co-A mutase-associated GTPase MeaB [K07588; EC 3.6.5.-]
C7H73_09450: methylmalonyl-CoA mutase [K01847; EC 5.4.99.2]
C7H73_02135: 5-methyltetrahydrofolate--homocysteine methyltransferase [K00548; EC 2.1.1.13]
C7H73_02255: methionine synthase [K00548; EC 2.1.1.13]

Name of this pathway: Cobalamin transport and metabolism - Pulveribacter suum
KEGG pathway melm04980
Class: Organismal Systems > Digestive system
